Riboflavin biosynthesis in Brenneria corticis

Class: Cofactor biosynthesis. Proteins placed by automatic annotation (unreviewed entries).

Sub-pathway: 2-hydroxy-3-oxobutyl phosphate from D-ribulose 5-phosphate
Step 1 of 1: 3,4-dihydroxy-2-butanone-4-phosphate synthase (EC 4.1.99.12). Genes: ribB (DDT56_13855, A0A2U1TX65)
  D-ribulose 5-phosphate = (2S)-2-hydroxy-3-oxobutyl phosphate + formate + H(+) [RHEA:18457]

Sub-pathway: 5-amino-6-(D-ribitylamino)uracil from GTP
Step 1 of 4: GTP cyclohydrolase II (EC 3.5.4.25). Genes: ribA (DDT56_09915, A0A2U1U401)
  GTP + 4 H2O = 2,5-diamino-6-hydroxy-4-(5-phosphoribosylamino)-pyrimidine + formate + 2 phosphate + 3 H(+) [RHEA:23704]
Step 2 of 4: diaminohydroxyphosphoribosylaminopyrimidine deaminase (EC 3.5.4.26); 5-amino-6-(5-phosphoribosylamino)uracil reductase (EC 1.1.1.193). Genes: DDT56_03940 (A0A2U1UA28)
  2,5-diamino-6-hydroxy-4-(5-phosphoribosylamino)-pyrimidine + H2O + H(+) = 5-amino-6-(5-phospho-D-ribosylamino)uracil + NH4(+) [RHEA:21868]
  5-amino-6-(5-phospho-D-ribitylamino)uracil + NADP(+) = 5-amino-6-(5-phospho-D-ribosylamino)uracil + NADPH + H(+) [RHEA:17845]

Sub-pathway: riboflavin from 2-hydroxy-3-oxobutyl phosphate and 5-amino-6-(D-ribitylamino)uracil
Step 1 of 2: 6,7-dimethyl-8-ribityllumazine synthase (EC 2.5.1.78). Genes: ribH (DDT56_03945, A0A2U1UA57)
  (2S)-2-hydroxy-3-oxobutyl phosphate + 5-amino-6-(D-ribitylamino)uracil = 6,7-dimethyl-8-(1-D-ribityl)lumazine + phosphate + 2 H2O + H(+) [RHEA:26152]
Step 2 of 2: riboflavin synthase (EC 2.5.1.9). Genes: DDT56_10020 (A0A2U1U418)
  2 6,7-dimethyl-8-(1-D-ribityl)lumazine + H(+) = 5-amino-6-(D-ribitylamino)uracil + riboflavin [RHEA:20772]
